Riboflavin metabolism in Polaribacter dokdonensis DSW 5
Subsystem of EMBL GEMs Polaribacter dokdonensis DSW 5, a genome-scale metabolic model of Polaribacter dokdonensis DSW 5. It holds 3 reactions and 3 genes.
The model file names no subsystems; reactions are grouped by the subsystem or pathway that their identifiers have in BiGG, VMH, KEGG or MetaCyc, so a group may be only a fragment of its pathway.

1. ACP1 FMN, EC 3.1.3.2
   FMN + H2O → Phosphate + Riboflavin  (cytosol)
   Genes: WP_053974251.1

2. GTP cyclohydrolase II
   GTP + 3 H2O → Formate + 2 H+ + Diphosphate + 2 5 Diamino 6 hydroxy 4 5 phosphoribosylamino pyrimidine  (cytosol)
   Genes: WP_053974690.1

3. Diaminohydroxyphosphoribosylaminopyrimidine deaminase
   H+ + H2O + 2 5 Diamino 6 hydroxy 4 5 phosphoribosylamino pyrimidine → 5-Amino-6-(5'-phosphoribosylamino)uracil + Ammonium  (cytosol)
   Genes: WP_053972985.1

Genes: WP_053974251.1, WP_053972985.1, WP_053974690.1